Tricin biosynthesis

Organism: Eragrostis curvula
Source: Plant Reactome R-ECU-9609573; GO: flavonoid biosynthetic process (GO:0009813)

Inferred computationally, by protein orthology, from the curated rice pathway; names of forms and residue numbers follow that pathway's proteins.

Parent pathway: Secondary metabolism

Steps (the source gives no order; links and order are inferred where one step's product is used by another):

(1) Desaturation of Naringenin
Equation: naringenin + 2OG + O2 -> apigenin + SUCCA + H2O + CO2
Takes place in: cytosol
Enzyme or catalyst: Homologues of CYP93G1, flavone synthase activity (EC 1.14.20.5)
Where:
  naringenin = (S)-naringenin
  2OG = 2-oxoglutarate(2-)
  SUCCA = succinate(2-)
  Homologues of CYP93G1 = any of EJB05_24277, EJB05_46847, EJB05_46852
Followed by: step 2

(2) Conversion of apigenein to luteolin
Equation: NADPH + apigenin + O2 -> H2O + luteolin + NADP+
Takes place in: cytosol
Followed by: step 3

(3) Conversion of luteolin to chrysoeriol
Equation: luteolin + AdoMet -> Chrysoeriol + AdoHcy
Takes place in: cytosol
Where:
  AdoMet = S-adenosyl-L-methionine zwitterion
  Chrysoeriol = 4',5,7-trihydroxy-3'-methoxyflavone
  AdoHcy = S-adenosyl-L-homocysteine zwitterion
Followed by: step 4

(4) Conversion of chrysoeriol to selgin
Equation: Chrysoeriol + O2 + NADPH -> H2O + Selgin + NADP+
Takes place in: cytosol
Enzyme or catalyst: EJB05_22359 [endoplasmic reticulum membrane], flavonoid 3'-monooxygenase activity (EC 1.14.14.82)
Where:
  Selgin = 3'-O-methyltricetin
Followed by: step 5

(5) Conversion of selgin to tricin
Equation: Selgin + AdoMet -> Tricin + AdoHcy
Takes place in: cytosol
Enzyme or catalyst: Homologues of ROMT-9, obsolete luteolin O-methyltransferase activity (EC 2.1.1.42)
Where:
  Tricin = 3',5'-di-O-methyltricetin
  Homologues of ROMT-9 = any of EJB05_09290, EJB05_09321

Participating genes (6): EJB05_09290, EJB05_09321, EJB05_22359, EJB05_24277, EJB05_46847, EJB05_46852